# Bostr.3359s0090 targets

Organism: Boechera stricta
Source: PlantRegMap
Method: promoter scan with the factor's binding motif, no further support

Genes with the motif in their promoter (26):
Bostr.2618s0035, Bostr.7200s0010, Bostr.2618s0057, Bostr.13671s0483, Bostr.0556s0246, Bostr.7867s0805, Bostr.2570s0192, Bostr.13671s0461, Bostr.10040s0226, Bostr.19424s0426, Bostr.14419s0043, Bostr.19424s1119, Bostr.19424s0895, Bostr.20129s0143, Bostr.28625s0208, Bostr.2570s0266, Bostr.13129s0374, Bostr.29827s0242, Bostr.2618s0034, Bostr.13129s0375, Bostr.2021s0096, Bostr.0568s0075, Bostr.25993s0049, Bostr.10040s0225, Bostr.25219s0467,
Bostr.2570s0059
